DUMP biosynthesis in Didymella exigua CBS 183.55

Class: Pyrimidine metabolism. Proteins placed by automatic annotation (unreviewed entries).

Sub-pathway: dUMP from dCTP (dUTP route)
Step 2 of 2: dUTP diphosphatase (EC 3.6.1.23). Genes: M421DRAFT_8014 (A0A6A5RCC5)
  dUTP + H2O = dUMP + diphosphate + H(+) [RHEA:10248]
